One subsystem of EMBL GEMs Clostridium lundense DSM 17049, a genome-scale metabolic model of Clostridium lundense DSM 17049: 11 reactions and 2 genes.
The model file names no subsystems; reactions are grouped by the subsystem or pathway that their identifiers have in BiGG, VMH, KEGG or MetaCyc, so a group may be only a fragment of its pathway.

- 1,3-Propanediol [extracellular space] ⇌ 1,3-Propanediol [periplasm]. 1,3-propanediol transporter via diffusion (extracellular to periplasm), no gene assigned.
- 2-Oxobutanoate [extracellular space] ⇌ 2-Oxobutanoate [periplasm]. 2-oxobutanoate transport via diffusion (extracellular to periplasm), encoded by WP_027623119.1.
- 3-Methylbutanoic acid [extracellular space] ⇌ 3-Methylbutanoic acid [periplasm]. 3-methylbutanoic acid transport via diffusion (extracellular to periplasm), encoded by WP_027623119.1.
- 4-Hydroxybenzoate [extracellular space] ⇌ 4-Hydroxybenzoate [periplasm]. 4-Hydroxybenzoate transport (extracellular), encoded by WP_027623119.1.
- Fe-enterobactin [extracellular space] + H+ [periplasm] → H+ [cytosol] + Fe-enterobactin [periplasm]. Fe-enterobactin transport via ton system (extracellular), no gene assigned.
- Guanine [extracellular space] ⇌ Guanine [periplasm]. Guanine transport via diffusion (extracellular to periplasm), encoded by WP_027623119.1.
- 4-Hydroxyphenylacetate [extracellular space] ⇌ 4-Hydroxyphenylacetate [periplasm]. 4-hydroxyphenylacetate transport via diffusion (extracellular to periplasm), encoded by WP_027625905.1.
- Isobutyrate [extracellular space] ⇌ Isobutyrate [periplasm]. Isobutyrate transport via diffusion (extracellular to periplasm), encoded by WP_027623119.1.
- Protoheme [periplasm] → Protoheme [extracellular space]. Protoheme transport irreversible out via diffusion (periplasm to extracellular), no gene assigned.
- H+ [periplasm] + Salmochelin-S4-Fe-III [extracellular space] → H+ [cytosol] + Salmochelin-S4-Fe-III [periplasm]. Salmochelin S4 Fe III transport via ton system extracellular, no gene assigned.
- Toluene [extracellular space] ⇌ Toluene [periplasm]. Toluene  outer membrane porin transport, encoded by WP_027623119.1.

Genes: WP_027623119.1, WP_027625905.1

Subsystem: Transport, Outer Membrane